Fructose and mannose metabolism in Lascolabacillus massiliensis DSM 100190
Subsystem of AGORA2 Lascolabacillus massiliensis DSM 100190, a genome-scale metabolic model of Lascolabacillus massiliensis DSM 100190, version 2.01. It holds 13 reactions and 13 genes.
Reactions are grouped by the subsystem they have in other AGORA2 strains.

- D-Fructose 1-phosphate <=> Dihydroxyacetone phosphate + D-Glyceraldehyde in the cytoplasm. D-Fructose 1-Phosphate D-Glyceraldehyde-3-Phosphate-Lyase (EC 4.1.2.13), encoded by BN1354_RS04080.
- L-fucose <=> L-fuculose in the cytoplasm. L-fucose isomerase (EC 5.3.1.25), encoded by BN1354_RS10325.
- GTP + H+ + D-Mannose 1-phosphate => GDP-alpha-D-mannose(2-) + Diphosphate in the cytoplasm. mannose-1-phosphate guanylyltransferase (EC 2.7.7.13), encoded by BN1354_RS00320.
- GDP-alpha-D-mannose(2-) => GDP-4-dehydro-6-deoxy-alpha-D-mannose(2-) + H2O in the cytoplasm. GDP-D-Mannose Dehydratase (EC 4.2.1.47), encoded by BN1354_RS06315.
- GDP-4-dehydro-6-deoxy-alpha-D-mannose(2-) + H+ + NADPH => GDP-L-fucose(2-) + NADP+ in the cytoplasm. GDP-L-Fucose Synthase (EC 1.1.1.271), encoded by BN1354_RS04620 or BN1354_RS08295.
- GDP + H+ + D-Mannose 1-phosphate => GDP-alpha-D-mannose(2-) + phosphate in the cytoplasm. Mannose-1-Phosphate Guanylyltransferase (GDP) (EC 2.7.7.22), encoded by BN1354_RS00320.
- H2O + mannotriose (beta-1,4) <=> D-Galactose + Melibiose in the cytoplasm. Alpha-galactosidase (EC 3.2.1.22), encoded by BN1354_RS02275.
- D-Mannose 1-phosphate <=> D-Mannose 6-phosphate in the cytoplasm. Phosphomannomutase (EC 5.4.2.8), encoded by BN1354_RS09270.
- D-Mannose 6-phosphate <=> D-Fructose 6-phosphate in the cytoplasm. Mannose-6-Phosphate Isomerase (EC 5.3.1.8), encoded by BN1354_RS04795.
- L-Rhamnose <=> L-Rhamnulose in the cytoplasm. L-rhamnose isomerase (EC 5.3.1.14), encoded by BN1354_RS01510.
- ATP + L-Rhamnulose => ADP + H+ + L-Rhamnulose 1-phosphate in the cytoplasm. rhamnulokinase (EC 2.7.1.5), encoded by BN1354_RS01515.
- NAD+ + D-glucitol => D-Fructose + H+ + NADH in the cytoplasm. D-Sorbitol Dehydrogenase (D-Fructose Producing) (EC 1.1.1.14, 1.1.1.15), encoded by BN1354_RS06710.
- ATP + D-Fructose => ADP + D-Fructose 6-phosphate + H+ in the cytoplasm. Hexokinase (D-Fructose:ATP) (EC 2.7.1.1, 2.7.1.4), encoded by BN1354_RS04935.

Genes: BN1354_RS04080, BN1354_RS10325, BN1354_RS04620, BN1354_RS08295, BN1354_RS06315, BN1354_RS04935, BN1354_RS00320, BN1354_RS04795, BN1354_RS02275, BN1354_RS09270, BN1354_RS01510, BN1354_RS01515, BN1354_RS06710